Ribosome - Rhodococcus aetherivorans
KEGG pathway rav03010
Organism: Rhodococcus aetherivorans (Prokaryotes > Bacteria > Actinomycetota > Rhodococcus)
Genes are placed on KEGG's reference pathway by orthology. The organism may not use every step.
Class: Genetic Information Processing > Translation

## Genes
  AAT18_01745: 16S ribosomal RNA [K01977]
  AAT18_03340: 16S ribosomal RNA [K01977]
  AAT18_10255: 16S ribosomal RNA [K01977]
  AAT18_14305: 16S ribosomal RNA [K01977]
  AAT18_01750: 23S ribosomal RNA [K01980]
  AAT18_03345: 23S ribosomal RNA [K01980]
  AAT18_10260: 23S ribosomal RNA [K01980]
  AAT18_14300: 23S ribosomal RNA [K01980]
  AAT18_01755: 5S ribosomal RNA [K01985]
  AAT18_03350: 5S ribosomal RNA [K01985]
  AAT18_10265: 5S ribosomal RNA [K01985]
  AAT18_14295: 5S ribosomal RNA [K01985]
  AAT18_18215: 30S ribosomal protein S3 [K02982]
  AAT18_18105: 30S ribosomal protein S4 [K02986]
  AAT18_18160: 30S ribosomal protein S5 [K02988]
  AAT18_25945: 30S ribosomal protein S6 [K02990]
  AAT18_18740: 30S ribosomal protein S7 [K02992]
  AAT18_18175: 30S ribosomal protein S8 [K02994]
  AAT18_18020: 30S ribosomal protein S9 [K02996]
  AAT18_18250: 30S ribosomal protein S10 [K02946]
  AAT18_18110: 30S ribosomal protein S11 [K02948]
  AAT18_18745: 30S ribosomal protein S12 [K02950]
  AAT18_06905: 30S ribosomal protein S14 [K02954]
  rpsN (AAT18_18180): 30S ribosomal protein S14 [K02954]
  AAT18_11725: 30S ribosomal protein S15 [K02956]
  AAT18_11390: 30S ribosomal protein S16 [K02959]
  AAT18_18200: 30S ribosomal protein S17 [K02961]
  AAT18_06900: 30S ribosomal protein S18 [K02963]
  AAT18_25935: 30S ribosomal protein S18 [K02963]
  AAT18_18225: 30S ribosomal protein S19 [K02965]
  AAT18_16195: 30S ribosomal protein S20 [K02968]
  AAT18_18965: 50S ribosomal protein L1 [K02863]
  AAT18_18230: 50S ribosomal protein L2 [K02886]
  AAT18_18245: 50S ribosomal protein L3 [K02906]
  AAT18_18240: 50S ribosomal protein L4 [K02926]
  AAT18_18185: 50S ribosomal protein L5 [K02931]
  AAT18_18170: 50S ribosomal protein L6 [K02933]
  AAT18_25930: 50S ribosomal protein L9 [K02939]
  AAT18_18960: 50S ribosomal protein L10 [K02864]
  AAT18_18970: 50S ribosomal protein L11 [K02867]
  AAT18_18955: 50S ribosomal protein L7 [K02935]
  AAT18_18025: 50S ribosomal protein L13 [K02871]
  AAT18_18195: 50S ribosomal protein L14 [K02874]
  AAT18_18150: 50S ribosomal protein L15 [K02876]
  AAT18_18210: 50S ribosomal protein L16 [K02878]
  AAT18_18095: 50S ribosomal protein L17 [K02879]
  AAT18_18165: 50S ribosomal protein L18 [K02881]
  rplS (AAT18_11425): 50S ribosomal protein L19 [K02884]
  AAT18_14390: 50S ribosomal protein L20 [K02887]
  AAT18_11135: 50S ribosomal protein L21 [K02888]
  AAT18_18220: 50S ribosomal protein L22 [K02890]
  AAT18_18235: 50S ribosomal protein L23 [K02892]
  AAT18_18190: 50S ribosomal protein L24 [K02895]
  AAT18_07270: 50S ribosomal protein L25 [K02897]
  AAT18_11140: 50S ribosomal protein L27 [K02899]
  AAT18_06915: 50S ribosomal protein L28 [K02902]
  AAT18_18205: 50S ribosomal protein L29 [K02904]
  AAT18_18155: 50S ribosomal protein L30 [K02907]
  AAT18_06925: 50S ribosomal protein L31 [K02909]
  AAT18_10165: 50S ribosomal protein L31 [K02909]
  AAT18_06930: 50S ribosomal protein L32 [K02911]
  AAT18_11250: 50S ribosomal protein L32 [K02911]
  AAT18_06910: 50S ribosomal protein L33 [K02913]
  AAT18_19000: 50S ribosomal protein L33 [K02913]
  AAT18_26700: 50S ribosomal protein L34 [K02914]
  AAT18_14395: 50S ribosomal protein L35 [K02916]
  rpmJ (AAT18_18120): 50S ribosomal protein L36 [K02919]
